Organism: Salipiger bermudensis HTCC2601. Proteins placed by automatic annotation (unreviewed entries).

Sub-pathway: S-methyl-5-thio-alpha-D-ribose 1-phosphate from S-methyl-5'-thioadenosine (phosphorylase route)
Step 1 of 1: S-methyl-5'-thioadenosine phosphorylase (EC 2.4.2.28). Genes: mtnP (R2601_17883, Q0FGT6)
  S-methyl-5'-thioadenosine + phosphate = 5-(methylsulfanyl)-alpha-D-ribose 1-phosphate + adenine [RHEA:11852]

Pathway: L-methionine biosynthesis via salvage pathway (amino-acid biosynthesis) in Salipiger bermudensis HTCC2601.
